# Pentose phosphate pathway - Babesia microti
KEGG pathway bmic00030
Organism: Babesia microti (Eukaryotes > Protists > Alveolates > Apicomplexans)
The steps and any description are KEGG's general ones. This genome's genes are matched to them by orthology.
Class: Metabolism > Carbohydrate metabolism

Pentose phosphate pathway, oxidative phase, glucose-6P => ribulose-5P (module M00006, partly present)
1. beta-D-Glucose 6-phosphate => D-Glucono-1,5-lactone 6-phosphate. Reaction R02736 or R10907. No gene is listed for this step.
2. D-Glucono-1,5-lactone 6-phosphate => 6-Phospho-D-gluconate. Reaction R02035. No gene is listed for this step.
3. 6-Phospho-D-gluconate => D-Ribulose 5-phosphate. 6-Phospho-D-gluconate + NADP+ <=> D-Ribulose 5-phosphate + CO2 + NADPH + H+ (R01528, EC 1.1.1.44). Catalysed by 6-phosphogluconate dehydrogenase: BMR1_02g00455. Alternatively: 6-Phospho-D-gluconate + NAD+ <=> D-Ribulose 5-phosphate + CO2 + NADH + H+ (R10221, EC 1.1.1.343). Catalysed by 6-phosphogluconate dehydrogenase: BMR1_02g00455.

Further reactions
* D-Ribulose 5-phosphate <=> D-Ribose 5-phosphate. D-Ribose 5-phosphate <=> D-Ribulose 5-phosphate (R01056, EC 5.3.1.6). Catalysed by ribose 5-phosphate isomerase A: BmR1_04g05695.
* D-Fructose 6-phosphate <=> alpha-D-Glucose 6-phosphate. alpha-D-Glucose 6-phosphate <=> D-Fructose 6-phosphate (R13199, EC 5.3.1.9). Catalysed by glucose-6-phosphate isomerase: BmR1_04g07145.
* alpha-D-Glucose 6-phosphate <=> beta-D-Glucose 6-phosphate (R02739, EC 5.3.1.9). Catalysed by glucose-6-phosphate isomerase: BmR1_04g07145.
* D-Fructose 6-phosphate => D-Fructose 1,6-bisphosphate. ATP + D-Fructose 6-phosphate <=> ADP + D-Fructose 1,6-bisphosphate (R00756, EC 2.7.1.11). Catalysed by 6-phosphofructokinase: BMR1_02g02830.
* D-Fructose 1,6-bisphosphate <=> D-Glyceraldehyde 3-phosphate. D-Fructose 1,6-bisphosphate <=> Glycerone phosphate + D-Glyceraldehyde 3-phosphate (R01068, EC 4.1.2.13). Catalysed by fructose-bisphosphate aldolase, class I: BMR1_03g01800, BMR1_02g00030.
* D-Ribose 5-phosphate <=> 5-Phospho-alpha-D-ribose 1-diphosphate. ATP + D-Ribose 5-phosphate <=> AMP + 5-Phospho-alpha-D-ribose 1-diphosphate (R01049, EC 2.7.6.1). Catalysed by ribose-phosphate pyrophosphokinase: BMR1_03g00640.
* alpha-D-Glucose 6-phosphate <=> beta-D-Fructose 6-phosphate (R02740, EC 5.3.1.9). Catalysed by glucose-6-phosphate isomerase: BmR1_04g07145.

Modules complete in this genome
* PRPP biosynthesis, ribose-5P => PRPP (M00005)
